Organism: Dioscorea dumetorum
Source: MapMan bin assignment (PLAZA 5.0)

Genes assigned to this bin (2):
- DDU049G0232
- DDU051G0013

MapMan bin: Protein homeostasis > ubiquitin-proteasome system > 26S proteasome > 20S core particle > alpha-type components > component alpha type-5
Identifier: 19.2.5.1.1.5
Parent bin: Protein homeostasis > ubiquitin-proteasome system > 26S proteasome > 20S core particle > alpha-type components
